Teichoic acid biosynthesis - Caldicellulosiruptor bescii
KEGG pathway ate00552
Organism: Caldicellulosiruptor bescii (Prokaryotes > Bacteria > other Bacillota > Caldicellulosiruptor)
Projected from a reference pathway through KEGG orthologs, so not all of it need apply to this organism.
Class: Metabolism > Glycan biosynthesis and metabolism

[Reactions]
* di-trans,poly-cis-Undecaprenyl diphosphate => di-trans,poly-cis-Undecaprenyl phosphate. di-trans,poly-cis-Undecaprenyl diphosphate + H2O <=> di-trans,poly-cis-Undecaprenyl phosphate + Orthophosphate (R05627, EC 3.6.1.27). Catalysed by undecaprenyl-diphosphatase: Athe_1834.
* UDP-D-glucose + 1,2-Diacyl-sn-glycerol => beta-Glc-DAG. UDP-D-glucose + 1,2-Diacyl-sn-glycerol <=> UDP + beta-Glc-DAG (R12898, EC 2.4.1.315). Catalysed by processive 1,2-diacylglycerol beta-glucosyltransferase: Athe_1794.
* UDP-D-glucose + beta-Glc-DAG => Glc2-DAG. UDP-D-glucose + beta-Glc-DAG <=> UDP + Glc2-DAG (R12899, EC 2.4.1.315). Catalysed by processive 1,2-diacylglycerol beta-glucosyltransferase: Athe_1794.

[Other genes on the map]
* Athe_1244: cell envelope-related transcriptional attenuator [K01005; EC 2.7.8.-]
* Athe_1252: cell envelope-related transcriptional attenuator [K01005; EC 2.7.8.-]
